A KEGG organism pathway
Organism: Microbacterium wangchenii (Prokaryotes > Bacteria > Actinomycetota > Microbacterium)
Projected from a reference pathway through KEGG orthologs, so not all of it need apply to this organism.

## Reaction sequence 1
Step 1: Pantothenate => D-4'-Phosphopantothenate. ATP + Pantothenate <=> ADP + D-4'-Phosphopantothenate (R03018, EC 2.7.1.33). Catalysed by type I pantothenate kinase: E4K62_03200.
Step 2: D-4'-Phosphopantothenate => (R)-4'-Phosphopantothenoyl-L-cysteine. CTP + D-4'-Phosphopantothenate + L-Cysteine <=> CMP + Diphosphate + (R)-4'-Phosphopantothenoyl-L-cysteine (R04231, EC 6.3.2.5). Catalysed by phosphopantothenoylcysteine decarboxylase / phosphopantothenate---cysteine ligase: coaBC (E4K62_02475).
Step 3: (R)-4'-Phosphopantothenoyl-L-cysteine => Pantetheine 4'-phosphate. (R)-4'-Phosphopantothenoyl-L-cysteine <=> Pantetheine 4'-phosphate + CO2 (R03269, EC 4.1.1.36). Catalysed by phosphopantothenoylcysteine decarboxylase / phosphopantothenate---cysteine ligase: coaBC.
Step 4: Pantetheine 4'-phosphate <=> Dephospho-CoA. ATP + Pantetheine 4'-phosphate <=> Diphosphate + Dephospho-CoA (R03035, EC 2.7.7.3). Catalysed by pantetheine-phosphate adenylyltransferase: coaD (E4K62_10360).
Step 5: Dephospho-CoA => CoA. ATP + Dephospho-CoA <=> ADP + CoA (R00130, EC 2.7.1.24). Catalysed by dephospho-CoA kinase: E4K62_07680.

## Reaction sequence 2 (genes listed for only part of it)
Step 1: L-Valine <=> 3-Methyl-2-oxobutanoic acid. L-Valine + 2-Oxoglutarate <=> 3-Methyl-2-oxobutanoic acid + L-Glutamate (R01214, EC 2.6.1.42). Catalysed by branched-chain amino acid aminotransferase: E4K62_10510.
Step 2: 3-Methyl-2-oxobutanoic acid => 2-Dehydropantoate. Reaction R01226. No gene is listed for this step.
Step 3: 2-Dehydropantoate <=> (R)-Pantoate. (R)-Pantoate + NADP+ <=> 2-Dehydropantoate + NADPH + H+ (R02472, EC 1.1.1.169). Catalysed by 2-dehydropantoate 2-reductase: E4K62_04465, E4K62_16355.
Step 4: New starting compound: L-Aspartate => beta-Alanine. Reaction R00489. No gene is listed for this step.
Step 5: (R)-Pantoate + beta-Alanine => Pantothenate. ATP + (R)-Pantoate + beta-Alanine <=> AMP + Diphosphate + Pantothenate (R02473, EC 6.3.2.1). Catalysed by pantoate--beta-alanine ligase: panC (E4K62_01200).

## Further reactions
  3-Aminopropanal => beta-Alanine. 3-Aminopropanal + NAD+ + H2O <=> beta-Alanine + NADH + H+ (R00904, EC 1.2.1.3). Catalysed by aldehyde dehydrogenase (NAD+): E4K62_18085.
  CoA + Apo-[acyl-carrier protein] => Acyl-carrier protein + Adenosine 3',5'-bisphosphate. CoA + Apo-[acyl-carrier protein] <=> Adenosine 3',5'-bisphosphate + Acyl-carrier protein (R01625, EC 2.7.8.7). Catalysed by holo-[acyl-carrier protein] synthase: E4K62_03390.
  Pyruvate => (S)-2-Acetolactate. (S)-2-Acetolactate + CO2 <=> 2 Pyruvate (R00226, EC 2.2.1.6). Catalysed by acetolactate synthase I/II/III large subunit: E4K62_04375, E4K62_10560, E4K62_17370; acetolactate synthase I/III small subunit: ilvN (E4K62_10555).
  (S)-2-Acetolactate => (R)-2,3-Dihydroxy-3-methylbutanoate. (R)-2,3-Dihydroxy-3-methylbutanoate + NADP+ <=> (S)-2-Acetolactate + NADPH + H+ (R04439, EC 1.1.1.86). Catalysed by ketol-acid reductoisomerase: ilvC (E4K62_10550).
  (R)-2,3-Dihydroxy-3-methylbutanoate => 3-Methyl-2-oxobutanoic acid. (R)-2,3-Dihydroxy-3-methylbutanoate <=> 3-Methyl-2-oxobutanoic acid + H2O (R04441, EC 4.2.1.9). Catalysed by dihydroxy-acid dehydratase: ilvD (E4K62_10565), E4K62_16720.
  5,6-Dihydrouracil => 3-Ureidopropionate. 5,6-Dihydrouracil + H2O <=> 3-Ureidopropionate (R02269, EC 3.5.2.2). Catalysed by dihydropyrimidinase: E4K62_15745.
  3-Ureidopropionate => beta-Alanine. 3-Ureidopropionate + H2O <=> beta-Alanine + CO2 + Ammonia (R00905, EC 3.5.1.6). Catalysed by beta-ureidopropionase / N-carbamoyl-L-amino-acid hydrolase: E4K62_15160.
  Pantetheine => Pantetheine 4'-phosphate. ATP + Pantetheine <=> ADP + Pantetheine 4'-phosphate (R02971, EC 2.7.1.33). Catalysed by type I pantothenate kinase: E4K62_03200.
  N-((R)-Pantothenoyl)-L-cysteine => (R)-4'-Phosphopantothenoyl-L-cysteine. ATP + N-((R)-Pantothenoyl)-L-cysteine <=> ADP + (R)-4'-Phosphopantothenoyl-L-cysteine (R04391, EC 2.7.1.33). Catalysed by type I pantothenate kinase: E4K62_03200.

The pathway described above: Pantothenate and CoA biosynthesis - Microbacterium wangchenii
KEGG pathway mwa00770
Class: Metabolism > Metabolism of cofactors and vitamins

## Modules complete in this genome
  Valine/isoleucine biosynthesis, pyruvate => valine / 2-oxobutanoate => isoleucine (M00019)
  Coenzyme A biosynthesis, pantothenate => CoA (M00120)
